Organism: Rosa chinensis
Source: RchinensisCyc enzyme list, placed on PMN pathways by enzyme name (computationally predicted pathway/genome database)

Reaction steps:
1. L-fucopyranose + ATP => β-L-fucose 1-phosphate + ADP + H+ (EC 2.7.1.52)
   enzyme: L-fucokinase, encoded by RcHm_v2.0_Chr1g0360431
2. H+ + β-L-fucose 1-phosphate + GTP => GDP-β-L-fucose + diphosphate (EC 2.7.7.30)
   enzyme: GDP-L-fucose pyrophosphorylase, encoded by RcHm_v2.0_Chr1g0360431

Genes (1): RcHm_v2.0_Chr1g0360431

Pathway name: GDP-L-fucose biosynthesis II (from L-fucose)

Identifier: PWY-6
Synonyms: GDP-L-fucose biosynthesis (salvage pathway)
Pathway class: GDP-sugar Biosynthesis
Evidence in the reference record: author statement, experimental
References: PMID 5704313

Summary (from the reference record of this pathway):
General Information: L-Fucose is an important monosaccharide found in a diverse array of organisms. It is a carbohydrate component of bacterial lipopolysaccharides, mammalian and plant glycoproteins (such as the human antigenic glycoproteins or glycolipids of erythrocyte membranes) and various plant cell wall polysaccharides. It is found in xyloglucans and rhamnogalacturonans I and II. Fucosylation is performed by fucosyltransferases which require the activated form GDP-L-fucose (GDP-Fuc) as the donor substrate. The formation of UDP-Fuc occurs via two routes: a) a salvage pathway leading to the formation of UDP-Fuc from free L-fucose (this pathway), and b) a de novo synthesis route from GDP-D-mannose (GDP-L-fucose biosynthesis I (from GDP-D-mannose)). In plants, biosynthesis of GDP-L-fucose is thought to occur mainly through de novo synthesis. The primary role of the sugar salvage pathways is presumed to be in the recycling of sugars derived from the turnover of macromolecules such as polysaccharides, galactolipids and proteoglycans, which have sugar components. Although the presence of GDP-L-fucose pyrophosphorylase activity in sycamore cell cultures and corn roots has been suggested [PMID 5704313, 646802] no enzyme of this pathway have yet been described in plants.
